L-valine biosynthesis in Chryseotalea sanaruensis

Class: Amino-acid biosynthesis. Proteins placed by automatic annotation (unreviewed entries).

Sub-pathway: L-valine from pyruvate
Step 1 of 4: acetolactate synthase (EC 2.2.1.6). Genes: SanaruYs_13010 (A0A401U851)
  2 pyruvate + H(+) = (2S)-2-acetolactate + CO2 [RHEA:25249]
Step 3 of 4: dihydroxy-acid dehydratase (EC 4.2.1.9). Genes: ilvD (SanaruYs_13020, A0A401U868)
  (2R,3R)-2,3-dihydroxy-3-methylpentanoate = (S)-3-methyl-2-oxopentanoate + H2O [RHEA:27694]
  (2R)-2,3-dihydroxy-3-methylbutanoate = 3-methyl-2-oxobutanoate + H2O [RHEA:24809]
Step 4 of 4: branched-chain-amino-acid transaminase (EC 2.6.1.42). Genes: SanaruYs_03500 (A0A401U5I0)
  L-leucine + 2-oxoglutarate = 4-methyl-2-oxopentanoate + L-glutamate [RHEA:18321]
  L-valine + 2-oxoglutarate = 3-methyl-2-oxobutanoate + L-glutamate [RHEA:24813]
  L-isoleucine + 2-oxoglutarate = (S)-3-methyl-2-oxopentanoate + L-glutamate [RHEA:24801]
Step 4 of 4: branched-chain-amino-acid transaminase (EC 2.6.1.42). Genes: SanaruYs_18470 (A0A401U9R3)
  L-isoleucine + 2-oxoglutarate = (S)-3-methyl-2-oxopentanoate + L-glutamate [RHEA:24801]
  L-leucine + 2-oxoglutarate = 4-methyl-2-oxopentanoate + L-glutamate [RHEA:18321]
  L-valine + 2-oxoglutarate = 3-methyl-2-oxobutanoate + L-glutamate [RHEA:24813]
Step 4 of 4: branched-chain-amino-acid transaminase (EC 2.6.1.42). Genes: ilvE (SanaruYs_13030, A0A401U863)
  L-valine + 2-oxoglutarate = 3-methyl-2-oxobutanoate + L-glutamate [RHEA:24813]
  L-isoleucine + 2-oxoglutarate = (S)-3-methyl-2-oxopentanoate + L-glutamate [RHEA:24801]
  L-leucine + 2-oxoglutarate = 4-methyl-2-oxopentanoate + L-glutamate [RHEA:18321]

Not placed at a step:
Other members. Genes: SanaruYs_12990 (A0A401U869)
